PSME_00008606 targets
Pseudotsuga menziesii, PlantRegMap

Method: promoter scan with the factor's binding motif, no further support

Genes with the motif in their promoter (410):
PSME_00056731, PSME_00022974, PSME_00057113, PSME_00037611, PSME_00011021, PSME_00045785, PSME_00004500, PSME_00017138, PSME_00024054, PSME_00024285, PSME_00055128, PSME_00056960, PSME_00004536, PSME_00005505, PSME_00019551, PSME_00051730, PSME_00030534, PSME_00032394, PSME_00007768, PSME_00031533, PSME_00001012, PSME_00021396, PSME_00006063, PSME_00010834, PSME_00031251,
PSME_00004692, PSME_00049500, PSME_00023029, PSME_00013092, PSME_00035607, PSME_00055745, PSME_00037734, PSME_00052190, PSME_00056283, PSME_00027057, PSME_00019266, PSME_00056829, PSME_00001457, PSME_00046603, PSME_00031245, PSME_00011978, PSME_00056476, PSME_00047780, PSME_00016201, PSME_00000206, PSME_00040190, PSME_00029859, PSME_00031261, PSME_00023693, PSME_00051834,
PSME_00037536, PSME_00029857, PSME_00031451, PSME_00023432, PSME_00034583, PSME_00009989, PSME_00051536, PSME_00049251, PSME_00016578, PSME_00054603, PSME_00055171, PSME_00012776, PSME_00042775, PSME_00000679, PSME_00016212, PSME_00000861, PSME_00025885, PSME_00027033, PSME_00041367, PSME_00016952, PSME_00008190, PSME_00053461, PSME_00035314, PSME_00050217, PSME_00031621,
PSME_00048443, PSME_00019637, PSME_00018587, PSME_00016176, PSME_00027319, PSME_00044551, PSME_00008177, PSME_00024538, PSME_00039002, PSME_00014080, PSME_00019914, PSME_00009580, PSME_00045524, PSME_00009758, PSME_00032477, PSME_00007087, PSME_00026750, PSME_00017599, PSME_00047907, PSME_00024856, PSME_00023396, PSME_00007171, PSME_00023388, PSME_00023470, PSME_00030556,
PSME_00029944, PSME_00055903, PSME_00006131, PSME_00014324, PSME_00030760, PSME_00035423, PSME_00050708, PSME_00003670, PSME_00024288, PSME_00011966, PSME_00049280, PSME_00027353, PSME_00004648, PSME_00018659, PSME_00056548, PSME_00014529, PSME_00016658, PSME_00020417, PSME_00014989, PSME_00000532, PSME_00002509, PSME_00018318, PSME_00001712, PSME_00007738, PSME_00042954,
PSME_00016046, PSME_00044720, PSME_00011951, PSME_00010148, PSME_00037968, PSME_00032437, PSME_00019664, PSME_00056001, PSME_00035598, PSME_00026613, PSME_00038172, PSME_00047422, PSME_00036707, PSME_00056085, PSME_00053600, PSME_00033729, PSME_00038083, PSME_00003762, PSME_00031172, PSME_00030627, PSME_00034506, PSME_00024837, PSME_00015213, PSME_00036804, PSME_00046225,
PSME_00018410, PSME_00023333, PSME_00043293, PSME_00045051, PSME_00013507, PSME_00043140, PSME_00034000, PSME_00039785, PSME_00017741, PSME_00041446, PSME_00002360, PSME_00023741, PSME_00039378, PSME_00039202, PSME_00028899, PSME_00016537, PSME_00049940, PSME_00009724, PSME_00019905, PSME_00033224, PSME_00030784, PSME_00013968, PSME_00043904, PSME_00026773, PSME_00037690,
PSME_00019353, PSME_00004540, PSME_00031903, PSME_00019376, PSME_00035463, PSME_00054348, PSME_00021214, PSME_00003673, PSME_00051927, PSME_00009305, PSME_00010280, PSME_00034369, PSME_00011147, PSME_00031837, PSME_00002381, PSME_00000757, PSME_00053269, PSME_00032455, PSME_00029448, PSME_00002018, PSME_00050397, PSME_00045165, PSME_00021470, PSME_00016026, PSME_00038141,
PSME_00051779, PSME_00025522, PSME_00007724, PSME_00018608, PSME_00004358, PSME_00051613, PSME_00043294, PSME_00016801, PSME_00043858, PSME_00050697, PSME_00002528, PSME_00056008, PSME_00047724, PSME_00054791, PSME_00057025, PSME_00046094, PSME_00032945, PSME_00017604, PSME_00026512, PSME_00032050, PSME_00032618, PSME_00007107, PSME_00026675, PSME_00033197, PSME_00034100,
PSME_00030772, PSME_00046643, PSME_00023809, PSME_00046332, PSME_00008418, PSME_00018983, PSME_00029501, PSME_00053878, PSME_00050578, PSME_00003715, PSME_00030151, PSME_00039051, PSME_00023012, PSME_00001219, PSME_00046613, PSME_00021626, PSME_00043959, PSME_00019667, PSME_00000634, PSME_00056939, PSME_00024686, PSME_00034971, PSME_00023701, PSME_00003666, PSME_00035183,
PSME_00005701, PSME_00054863, PSME_00010265, PSME_00056579, PSME_00008836, PSME_00024377, PSME_00012898, PSME_00042435, PSME_00053182, PSME_00016369, PSME_00047246, PSME_00008392, PSME_00014875, PSME_00004798, PSME_00025246, PSME_00022515, PSME_00027682, PSME_00027254, PSME_00017563, PSME_00011441, PSME_00044397, PSME_00034485, PSME_00034769, PSME_00038325, PSME_00000240,
PSME_00046704, PSME_00044089, PSME_00018676, PSME_00011691, PSME_00050846, PSME_00056970, PSME_00014258, PSME_00017039, PSME_00052654, PSME_00003917, PSME_00018550, PSME_00036857, PSME_00020549, PSME_00041881, PSME_00055196, PSME_00051491, PSME_00008566, PSME_00044165, PSME_00007225, PSME_00052413, PSME_00006281, PSME_00030761, PSME_00028508, PSME_00041151, PSME_00033074,
PSME_00047952, PSME_00048304, PSME_00019928, PSME_00005907, PSME_00051339, PSME_00015102, PSME_00027853, PSME_00009735, PSME_00008360, PSME_00005296, PSME_00045171, PSME_00025748, PSME_00038305, PSME_00056098, PSME_00027010, PSME_00032567, PSME_00054609, PSME_00024499, PSME_00053925, PSME_00003156, PSME_00001761, PSME_00053847, PSME_00025696, PSME_00032813, PSME_00022812,
PSME_00005775, PSME_00014344, PSME_00023760, PSME_00019203, PSME_00014002, PSME_00046899, PSME_00043377, PSME_00040411, PSME_00024535, PSME_00056397, PSME_00032204, PSME_00023758, PSME_00047573, PSME_00029527, PSME_00037538, PSME_00019668, PSME_00047397, PSME_00015256, PSME_00056869, PSME_00041833, PSME_00050170, PSME_00025689, PSME_00026124, PSME_00029570, PSME_00039835,
PSME_00039284, PSME_00050903, PSME_00020265, PSME_00017961, PSME_00039566, PSME_00031593, PSME_00055190, PSME_00027105, PSME_00028021, PSME_00016609, PSME_00000313, PSME_00045449, PSME_00000387, PSME_00048834, PSME_00017867, PSME_00039497, PSME_00009333, PSME_00018621, PSME_00027873, PSME_00011801, PSME_00034141, PSME_00043218, PSME_00045786, PSME_00051259, PSME_00008285,
PSME_00029599, PSME_00022491, PSME_00011430, PSME_00040181, PSME_00029936, PSME_00008343, PSME_00018156, PSME_00048000, PSME_00044672, PSME_00048349, PSME_00002642, PSME_00043050, PSME_00010266, PSME_00000797, PSME_00015038, PSME_00034467, PSME_00040491, PSME_00012365, PSME_00035359, PSME_00022671, PSME_00025738, PSME_00022529, PSME_00039948, PSME_00047056, PSME_00035634,
PSME_00029488, PSME_00051573, PSME_00030822, PSME_00055134, PSME_00039535, PSME_00009952, PSME_00034017, PSME_00047438, PSME_00010998, PSME_00049301
